Purine biosynthesis in Anaerohalosphaera lusitana ST-NAGAB-D1

Genome GCF_002007645.1 (Planctomycetota); 16 of 20 orthologous groups present.

- PurF, Glutamine phosphoribosylpyrophosphate amidotransferase (COG0034; EC 2.4.2.14): STSP2_RS08390 (WP_146661698.1, 477 aa)
- PurD, Phosphoribosylamine-glycine ligase (COG0151; EC 6.3.4.13): STSP2_RS00995 (WP_205847955.1, 425 aa)
- PurN, Folate-dependent phosphoribosylglycinamide formyltransferase (COG0299; EC 2.1.2.2): STSP2_RS17470 (WP_205847987.1, 368 aa)
- PurL1, Phosphoribosylformylglycinamidine (FGAM) synthase, synthetase domain (COG0046; EC 6.3.5.3): STSP2_RS10550 (WP_205847868.1, 960 aa)
- PurL2, Phosphoribosylformylglycinamidine (FGAM) synthase, glutamine amidotransferase domain (COG0047; EC 6.3.5.3): STSP2_RS10545 (WP_146662487.1, 270 aa)
- PurS, Phosphoribosylformylglycinamidine (FGAM) synthase, PurS subunit (COG1828; EC 6.3.5.3): STSP2_RS10550 (WP_205847868.1, 960 aa)
- PurM, Phosphoribosylaminoimidazole (AIR) synthetase (COG0150; EC 6.3.3.1): STSP2_RS08385 (WP_146661696.1, 358 aa)
- PurK, Phosphoribosylaminoimidazole carboxylase (NCAIR synthetase) (COG0026; EC 6.3.4.18): STSP2_RS13855 (WP_146663340.1, 383 aa)
- PurE, Phosphoribosylcarboxyaminoimidazole (NCAIR) mutase (COG0041; EC 5.4.99.18): STSP2_RS01345 (WP_146659130.1, 169 aa), STSP2_RS13850 (WP_146663339.1, 170 aa)
- PurC, Phosphoribosylaminoimidazole-succinocarboxamide (SAICAR) synthase (COG0152; EC 6.3.2.6): STSP2_RS02155 (WP_146659433.1, 297 aa)
- PurB, Adenylosuccinate lyase (COG0015; EC 4.3.2.2): STSP2_RS01925 (WP_146659353.1, 477 aa)
- PurH, Phosphoribosylaminoimidazolecarboxamide formyltransferase (AICAR transformylase) (COG0138; EC 2.1.2.3): STSP2_RS12375 (WP_146663076.1, 536 aa)
- PurA, Adenylosuccinate synthase (COG0104; EC 6.3.4.4): STSP2_RS03695 (WP_146659962.1, 425 aa)
- GuaB, IMP dehydrogenase/GMP reductase (COG0516; EC 1.1.1.205): STSP2_RS16565 (WP_146663826.1, 490 aa)
- GuaA1, GMP synthase, glutamine amidotransferase domain (COG0518; EC 6.3.5.2): STSP2_RS16560 (WP_146663825.1, 513 aa)
- GuaA2, GMP synthase, PP-ATPase domain/subunit (COG0519; EC 6.3.5.2): STSP2_RS16560 (WP_146663825.1, 513 aa)
Not found in this genome: PurT (COG0027), PurU (COG0788), PurP (COG1759), PurO (COG3363)
